Isopentenyl diphosphate biosynthesis via DXP pathway in Promicromonospora sukumoe

Class: Isoprenoid biosynthesis. Proteins placed by automatic annotation (unreviewed entries).

Sub-pathway: isopentenyl diphosphate from 1-deoxy-D-xylulose 5-phosphate
Step 1 of 6: 1-deoxy-D-xylulose-5-phosphate reductoisomerase (EC 1.1.1.267). Genes: dxr (FHX71_000799, A0A7W3J5Y4)
  2-C-methyl-D-erythritol 4-phosphate + NADP(+) = 1-deoxy-D-xylulose 5-phosphate + NADPH + H(+) [RHEA:13717]
Step 2 of 6: 2-C-methyl-D-erythritol 4-phosphate cytidylyltransferase (EC 2.7.7.60). Genes: ispD (FHX71_004369, A0A7W3JCM4)
  2-C-methyl-D-erythritol 4-phosphate + CTP + H(+) = 4-CDP-2-C-methyl-D-erythritol + diphosphate [RHEA:13429]
Step 3 of 6: 4-(cytidine 5'-diphospho)-2-C-methyl-D-erythritol kinase (EC 2.7.1.148). Genes: ispE (FHX71_004139, A0A7W3PFQ3)
  4-CDP-2-C-methyl-D-erythritol + ATP = 4-CDP-2-C-methyl-D-erythritol 2-phosphate + ADP + H(+) [RHEA:18437]
Step 4 of 6: 2-C-methyl-D-erythritol 2,4-cyclodiphosphate synthase (EC 4.6.1.12). Genes: ispF (FHX71_004368, A0A7W3JCM6)
  4-CDP-2-C-methyl-D-erythritol 2-phosphate = 2-C-methyl-D-erythritol 2,4-cyclic diphosphate + CMP [RHEA:23864]
Step 5 of 6: (E)-4-hydroxy-3-methylbut-2-enyl-diphosphate synthase (flavodoxin) (EC 1.17.7.3). Genes: ispG (FHX71_000806, A0A7W3PCV7)
  (2E)-4-hydroxy-3-methylbut-2-enyl diphosphate + oxidized [flavodoxin] + H2O + 2 H(+) = 2-C-methyl-D-erythritol 2,4-cyclic diphosphate + reduced [flavodoxin] [RHEA:43604]
Step 6 of 6: 4-hydroxy-3-methylbut-2-enyl diphosphate reductase (EC 1.17.7.4). Genes: ispH (FHX71_000171, A0A7W3J4W6)
  isopentenyl diphosphate + 2 oxidized [2Fe-2S]-[ferredoxin] + H2O = (2E)-4-hydroxy-3-methylbut-2-enyl diphosphate + 2 reduced [2Fe-2S]-[ferredoxin] + 2 H(+) [RHEA:24488]
  dimethylallyl diphosphate + 2 oxidized [2Fe-2S]-[ferredoxin] + H2O = (2E)-4-hydroxy-3-methylbut-2-enyl diphosphate + 2 reduced [2Fe-2S]-[ferredoxin] + 2 H(+) [RHEA:24825]
